# Nicotinate and nicotinamide metabolism - Nitrincola iocasae
KEGG pathway nik00760
Organism: Nitrincola iocasae (Prokaryotes > Bacteria > other Gammaproteobacteria > Nitrincola)
The steps and any description are KEGG's general ones. This genome's genes are matched to them by orthology.
Class: Metabolism > Metabolism of cofactors and vitamins

NAD biosynthesis, aspartate => quinolinate => NAD (module M00115, complete in this genome)
1. L-Aspartate => Iminoaspartate. L-Aspartate + Oxygen <=> Iminoaspartate + Hydrogen peroxide (R00481, EC 1.4.3.16). Catalysed by L-aspartate oxidase: nadB (F5I99_02990).
2. Iminoaspartate => Quinolinate. Quinolinate + 2 H2O + Orthophosphate <=> Iminoaspartate + Glycerone phosphate (R04292, EC 2.5.1.72). Catalysed by quinolinate synthase: nadA (F5I99_12070).
3. Quinolinate => Nicotinate D-ribonucleotide. Nicotinate D-ribonucleotide + Diphosphate + CO2 <=> Quinolinate + 5-Phospho-alpha-D-ribose 1-diphosphate (R03348, EC 2.4.2.19). Catalysed by nicotinate-nucleotide pyrophosphorylase (carboxylating): F5I99_14375.
4. Nicotinate D-ribonucleotide <=> Deamino-NAD+. ATP + Nicotinate D-ribonucleotide <=> Diphosphate + Deamino-NAD+ (R03005, EC 2.7.7.18). Catalysed by nicotinate-nucleotide adenylyltransferase: nadD (F5I99_15740).
5. Deamino-NAD+ => NAD+. ATP + Deamino-NAD+ + L-Glutamine + H2O <=> AMP + Diphosphate + NAD+ + L-Glutamate (R00257, EC 6.3.5.1). Catalysed by NAD+ synthase (glutamine-hydrolysing): F5I99_01895.

Further reactions
  Succinate semialdehyde => Succinate. Succinate semialdehyde + NAD+ + H2O <=> Succinate + NADH + H+ (R00713, EC 1.2.1.16). Catalysed by succinate-semialdehyde dehydrogenase / glutarate-semialdehyde dehydrogenase: gabD (F5I99_05405), F5I99_15640.
  Succinate semialdehyde => Succinate. Succinate semialdehyde + NADP+ + H2O <=> Succinate + NADPH + H+ (R00714, EC 1.2.1.16, 1.2.1.79). Catalysed by succinate-semialdehyde dehydrogenase / glutarate-semialdehyde dehydrogenase: gabD, F5I99_15640.
  Nicotinate D-ribonucleotide => Nicotinate D-ribonucleoside. Nicotinate D-ribonucleotide + H2O <=> Nicotinate D-ribonucleoside + Orthophosphate (R03346, EC 3.1.3.5). Catalysed by 5'/3'-nucleotidase: surE (F5I99_15000); 5'-nucleotidase / UDP-sugar diphosphatase: F5I99_16540.
  Deamino-NAD+ => Nicotinate D-ribonucleotide. Deamino-NAD+ + H2O <=> AMP + Nicotinate D-ribonucleotide (R03004, EC 3.6.1.22, 3.6.1.9). Catalysed by NAD+ diphosphatase: nudC (F5I99_09825); nucleoside triphosphate diphosphatase: mazG (F5I99_03065).
  NAD+ => Nicotinamide D-ribonucleotide. NAD+ + H2O <=> AMP + Nicotinamide D-ribonucleotide (R00103, EC 3.6.1.22, 3.6.1.9). Catalysed by NAD+ diphosphatase: nudC; nucleoside triphosphate diphosphatase: mazG.
  Nicotinamide D-ribonucleotide <=> NAD+. ATP + Nicotinamide D-ribonucleotide <=> Diphosphate + NAD+ (R00137, EC 2.7.7.18). Catalysed by nicotinate-nucleotide adenylyltransferase: nadD.
  NAD+ => NADP+. ATP + NAD+ <=> ADP + NADP+ (R00104, EC 2.7.1.23). Catalysed by NAD+ kinase: F5I99_06570.
  NAD+ <=> NADP+. NADPH + NAD+ <=> NADP+ + NADH (R00112, EC 1.6.1.1). Catalysed by NAD(P) transhydrogenase: F5I99_08275.
  NAD+ => Nicotinamide. NAD+ + Histone N6-acetyl-L-lysine + H2O <=> Nicotinamide + Histone-L-lysine + O-Acetyl-ADP-ribose + H+ (R10633, EC 2.3.1.286). Catalysed by NAD-dependent protein deacetylase/lipoamidase: cobB (F5I99_08150).
  NAD+ => Nicotinamide. NAD+ + Protein N6-acetyl-L-lysine + H2O <=> Nicotinamide + Protein lysine + O-Acetyl-ADP-ribose + H+ (R10634, EC 2.3.1.286). Catalysed by NAD-dependent protein deacetylase/lipoamidase: cobB.
  NAD+ <=> NADP+. NADPH + NAD+ + H+ <=> NADP+ + NADH + H+ (R13176, EC 7.1.1.1). Catalysed by proton-translocating NAD(P)+ transhydrogenase subunit alpha: F5I99_09420; proton-translocating NAD(P)+ transhydrogenase subunit beta: F5I99_09425.
  Nicotinamide D-ribonucleotide => Nicotinate D-ribonucleotide. Nicotinamide D-ribonucleotide + H2O <=> Nicotinate D-ribonucleotide + Ammonia (R02322, EC 3.5.1.42). Catalysed by nicotinamide-nucleotide amidase: F5I99_14960.
  Nicotinamide D-ribonucleotide => Nicotinamide-beta-riboside. Nicotinamide D-ribonucleotide + H2O <=> Nicotinamide-beta-riboside + Orthophosphate (R02323, EC 3.1.3.5). Catalysed by 5'/3'-nucleotidase: surE; 5'-nucleotidase / UDP-sugar diphosphatase: F5I99_16540.

Compounds on the reference map, across all species
NAD+; NADP+; Pyruvate; Succinate; L-Aspartate; Glycerone phosphate; Fumarate; Nicotinamide; Propanoate; Succinate semialdehyde; Nicotinate; 4-Aminobutanoate; Nicotinamide D-ribonucleotide; Nicotine; Deamino-NAD+; 2,3-Dimethylmaleate; 6-Hydroxynicotinate; (S)-6-Hydroxynicotine; 2,5-Dihydroxypyridine; Nicotinate D-ribonucleotide; 6-Hydroxypseudooxynicotine; Maleic acid; Maleamate; Methylitaconate; 1-Methylnicotinamide; 2-Methyleneglutarate; (R)-6-Hydroxynicotine; 2,6-Dihydroxypyridine; Nicotinamide-beta-riboside; 2,3,6-Trihydroxypyridine; (2R,3S)-2,3-Dimethylmalate; Quinolinate; 6-Oxo-1,4,5,6-tetrahydronicotinate; Nicotinurate; Iminoaspartate; Nicotinate D-ribonucleoside; N1-Methyl-2-pyridone-5-carboxamide; N1-Methyl-4-pyridone-5-carboxamide; 1-Methylpyrrolinium; 2,6-Dihydroxynicotinate; 2,6-Dihydroxypseudooxynicotine; 4-Methylaminobutyrate; 2,6-Dihydroxy-N-methylmyosmine; Blue pigment; 2-Formylglutarate; (R)-Nicotine; (S)-2-(Hydroxymethyl)glutarate; N-Formylmaleamic acid; 4-Oxo-1-(3-pyridyl)-1-butanone; 3-Succinoylpyridine; 6-Hydroxy-3-succinoylpyridine; Pseudooxynicotine; 3,3'-Bipyridine-2,2',5,5',6,6'-hexol; 5-(N-Methyl-4,5-dihydro-1H-pyrrol-2-yl)pyridin-2-ol; N-Methylmyosmine

Modules complete in this genome
  NAD biosynthesis, aspartate => quinolinate => NAD (M00115)

Related pathways
  Citrate cycle (TCA cycle); Alanine, aspartate and glutamate metabolism; Tryptophan metabolism; Pyruvate metabolism; C5-Branched dibasic acid metabolism
